Pathway: Exopolysaccharide biosynthesis - Enterococcus faecalis D32
KEGG pathway efd00543
Organism: Enterococcus faecalis D32 (Prokaryotes > Bacteria > Bacilli > Enterococcus)
The steps and any description are KEGG's general ones. This genome's genes are matched to them by orthology.
Class: Metabolism > Glycan biosynthesis and metabolism

Extracellular polysaccharides or exopolysaccharides (EPS) are diverse macromolecules synthesized by microorganisms and secreted into the surrounding environment. Major parts of biofilms for bacterial communities are formed by exopolysaccharides, such as colonic acid, alginate, Psl polysaccharide, poly-N-acetyl-glucosamine and vibrio polysaccharide. Other examples of EPSs include amylovoran and stewartan in plant-pathogenic bacteria, as well as industrially used xanthan.

## Genes
* EFD32_1786: putative undecaprenyl-phosphate N-acetylglucosaminyl 1-phosphatetransferase [K02851; EC 2.7.8.33, 2.7.8.35]
* EFD32_0044: serine O-acetyltransferase [K00640; EC 2.3.1.30]
